Organism: Malus domestica
Source: MapMan bin assignment (PLAZA 5.0)

Subgroup 1 (8):
MD03G1071800 MD03G1165700 MD06G1140600 MD07G1077400 MD07G1077500 MD11G1075900 MD11G1185000 MD14G1156100

MapMan bin: Lipid metabolism > lipid degradation > phospholipase activities > phospholipase C activities
Identifier: 5.7.2.3
Parent bin: Lipid metabolism > lipid degradation > phospholipase activities
Child terms with annotated genes: Lipid metabolism > lipid degradation > phospholipase activities > phospholipase C activities > phospholipase C (nPLC) (8)
